# Solute transport > carrier-mediated transport > plastidial nitrite transporter (NITR2)

Organism: Oryza alta
Source: MapMan bin assignment (PLAZA 5.0)

Genes assigned to this bin (2):
- GWHGAZTO026029
- GWHGAZTO075976

Identifier: 24.2.23
Parent bin: Solute transport > carrier-mediated transport
